Histidine metabolism - Candidatus Ecksteinia adelgidicola
KEGG pathway eag00340
Organism: Candidatus Ecksteinia adelgidicola (Prokaryotes > Bacteria > other Gammaproteobacteria > unclassified Gammaproteobacteria)
The steps and any description are KEGG's general ones. This genome's genes are matched to them by orthology.
Only part of this genome's gene assignments is listed here.
Class: Metabolism > Amino acid metabolism

Reactions
- L-Glutamate + L-Cysteine => gamma-L-Glutamyl-L-cysteine. ATP + L-Glutamate + L-Cysteine <=> ADP + Orthophosphate + gamma-L-Glutamyl-L-cysteine (R00894, EC 6.3.2.2). Catalysed by glutamate---cysteine ligase: gshA (F7X37_00183).
